triacylglycerol degradation

Organism: Solanum lycopersicum
Source: TomatoCyc table of 20230103 (computationally predicted pathway/genome database)

Steps:
1. a triacyl-sn-glycerol + H2O => a 1,2-diacyl-sn-glycerol + a fatty acid + H+ (EC 3.1.1.34, 3.1.1.3; TRIACYLGLYCEROL-LIPASE-RXN)
   enzyme: TGL1, encoded by Solyc01g006480.3, Solyc01g009500.4, Solyc01g059840.3, Solyc01g094570.3, Solyc01g104310.3, Solyc01g109720.3, Solyc01g111960.3, Solyc02g065710.3, Solyc02g068070.4, Solyc02g071610.3, Solyc02g071620.3, Solyc02g071640.4, Solyc02g071680.1, Solyc02g071690.2, Solyc02g071700.3, Solyc02g071710.3, Solyc02g071720.2, Solyc02g077330.3, Solyc02g077340.1, Solyc02g083160.3, Solyc02g090210.3, Solyc02g090920.2, Solyc02g090930.3, Solyc02g090940.4, Solyc02g094040.3, Solyc03g005020.3, Solyc03g005900.5, Solyc03g005910.3, Solyc03g025510.3, Solyc03g063290.3, Solyc03g083370.3, Solyc03g115960.3, Solyc03g121170.3, Solyc03g121180.4, Solyc03g123390.4, Solyc03g123750.3, Solyc04g007440.1, Solyc04g015300.3, Solyc04g050570.3, Solyc04g050730.3, Solyc04g074220.4, Solyc04g078800.3, Solyc04g081755.3, Solyc04g081780.4, Solyc04g081790.4, Solyc05g005000.4, Solyc05g043320.3, Solyc05g043330.3, Solyc05g051280.3, Solyc05g053750.3, Solyc06g007490.4, Solyc06g048670.5, Solyc06g060870.1, Solyc06g064820.3, Solyc06g065530.5, Solyc06g067890.3, Solyc06g074330.3, Solyc06g083650.3, Solyc07g049430.3, Solyc07g049440.3, Solyc07g064720.3, Solyc07g064730.2, Solyc08g007225.1, Solyc08g008620.4, Solyc08g022240.1, Solyc08g023410.1, Solyc08g023420.3, Solyc08g078090.1, Solyc08g082490.4, Solyc08g082500.2, Solyc09g008690.3, Solyc09g030370.3, Solyc09g056350.4, Solyc09g063060.3, Solyc09g065890.4, Solyc09g098450.4, Solyc09g098460.1, Solyc10g008810.4, Solyc10g008820.5, Solyc10g008830.2, Solyc10g047340.2, Solyc10g079410.2, Solyc10g079770.3, Solyc10g081450.2, Solyc10g085740.2, Solyc11g006250.2, Solyc11g009000.2, Solyc11g011110.3, Solyc11g011120.2, Solyc11g013860.1, Solyc11g013870.2, Solyc11g031960.2, Solyc11g032050.2, Solyc11g032060.3, Solyc11g032200.2, Solyc11g043110.3, Solyc11g065530.1, Solyc11g066700.2, Solyc11g072040.2, Solyc12g010560.3, Solyc12g010910.2, Solyc12g038160.2, Solyc12g055730.3, Solyc12g088800.3, Solyc12g089350.3, Solyc12g098730.3
   enzyme: lipoprotein lipase, encoded by Solyc06g083920.4, Solyc03g122280.3
2. a 1,2-diacyl-sn-glycerol + H2O => a 2-acylglycerol + a fatty acid + H+ (EC 3.1.1.116, 3.1.1.79, 3.1.1.34; RXN-1602)
   enzyme: sn-1-specific diacylglycerol lipase, encoded by Solyc06g083920.4, Solyc03g122280.3
3. a 2-acylglycerol + H2O => glycerol + a fatty acid + H+ (EC 3.1.1.23, 3.1.1.79; RXN-7952)
   enzyme: 2-monoacylglycerol acylhydrolase, encoded by Solyc01g098110.5, Solyc03g098020.4, Solyc11g009010.2

Genes (111): Solyc01g006480, Solyc01g009500, Solyc01g059840, Solyc01g094570, Solyc01g104310, Solyc01g109720, Solyc01g111960, Solyc02g065710, Solyc02g068070, Solyc02g071610, Solyc02g071620, Solyc02g071640, Solyc02g071680, Solyc02g071690, Solyc02g071700, Solyc02g071710, Solyc02g071720, Solyc02g077330, Solyc02g077340, Solyc02g083160, Solyc02g090210, Solyc02g090920, Solyc02g090930, Solyc02g090940, Solyc02g094040, Solyc03g005020, Solyc03g005900, Solyc03g005910, Solyc03g025510, Solyc03g063290, Solyc03g083370, Solyc03g115960, Solyc03g121170, Solyc03g121180, Solyc03g123390, Solyc03g123750, Solyc04g007440, Solyc04g015300, Solyc04g050570, Solyc04g050730, Solyc04g074220, Solyc04g078800, Solyc04g081755, Solyc04g081780, Solyc04g081790, Solyc05g005000, Solyc05g043320, Solyc05g043330, Solyc05g051280, Solyc05g053750, Solyc06g007490, Solyc06g048670, Solyc06g060870, Solyc06g064820, Solyc06g065530, Solyc06g067890, Solyc06g074330, Solyc06g083650, Solyc07g049430, Solyc07g049440, Solyc07g064720, Solyc07g064730, Solyc08g007225, Solyc08g008620, Solyc08g022240, Solyc08g023410, Solyc08g023420, Solyc08g078090, Solyc08g082490, Solyc08g082500, Solyc09g008690, Solyc09g030370, Solyc09g056350, Solyc09g063060, Solyc09g065890, Solyc09g098450, Solyc09g098460, Solyc10g008810, Solyc10g008820, Solyc10g008830, Solyc10g047340, Solyc10g079410, Solyc10g079770, Solyc10g081450, Solyc10g085740, CD1, Solyc11g009000, Solyc11g011110, Solyc11g011120, Solyc11g013860, Solyc11g013870, Solyc11g031960, Solyc11g032050, Solyc11g032060, Solyc11g032200, Solyc11g043110, Solyc11g065530, Solyc11g066700, Solyc11g072040, Solyc12g010560, Solyc12g010910, Solyc12g038160, Solyc12g055730, Solyc12g088800, Solyc12g089350, Solyc12g098730, Solyc06g083920, Solyc03g122280, Solyc01g098110, Solyc03g098020, Solyc11g009010

Identifier: LIPAS-PWY
Synonyms: triacylglyceride degradation; triacylglycerol hydrolysis; lipolysis
Pathway class: Fatty Acid and Lipid Degradation
Linked pathways: a 1-monoglyceride -> monoacylglycerol metabolism; a triglyceride -> diacylglycerol and triacylglycerol biosynthesis
Evidence in the reference record: computational

Summary (from the reference record of this pathway):
Triacylglycerol (TAG) degradation is critical to many plants for which lipids rather than carbohydrates are the major seed storage reserves. The breakdown of the seed storage lipid provides carbon skeletons and energy that can drive postgerminative plant growth before the plant root system and photosynthetic capacity are fully established. TAG degradation occurs in the seed oil body where TAG is deposited and stored. The liberated free fatty acids are transported to glyoxysomes where they are converted to acetyl-CoAs via the beta oxidation pathway (fatty acid β-oxidation II (peroxisome)). The acetyl-CoAs are eventually converted to carbohydrates via glyoxylate cycle (superpathway of glyoxylate cycle and fatty acid degradation). It is generally thought that the hydrolytic attack of TAG primarily occurs at the sn-1 or sn-3 positions but not the sn-2 position. Sn-2 monoacylglycerols are naturally racemized to sn-1 monoacylglycerols to be completely hydrolyzed by monoacylglycerol lipases (pg255 in). Despite the importance of the pathway for plants, there is still not much known about the plant enzymes and genes of the pathway, especially di- and mono-acylglycerol lipases. To date, only an Arabidopsis triacylglycerol lipase has been biochemically and genetically proven to play a role in the breakdown of seed storage TAG during seed germination.
